Organism: Panicum hallii
Source: MapMan bin assignment (PLAZA 5.0)

Protein factor (1):
Pahal.5G431900

Protein factor (1):
Pahal.7G326800

Chaperone (1):
Pahal.2G357000

Protein factor (1):
Pahal.9G480900

MapMan bin: RNA processing > pre-mRNA splicing > U12-type-intron-specific minor spliceosome > U11/U12 small nuclear ribonucleoprotein particle (snRNP)
Identifier: 16.2.4.2
Parent bin: RNA processing > pre-mRNA splicing > U12-type-intron-specific minor spliceosome
Child terms with annotated genes: RNA processing > pre-mRNA splicing > U12-type-intron-specific minor spliceosome > U11/U12 small nuclear ribonucleoprotein particle (snRNP) > protein factor (U11/U12-20K) (1); RNA processing > pre-mRNA splicing > U12-type-intron-specific minor spliceosome > U11/U12 small nuclear ribonucleoprotein particle (snRNP) > protein factor (U11/U12-25K) (1); RNA processing > pre-mRNA splicing > U12-type-intron-specific minor spliceosome > U11/U12 small nuclear ribonucleoprotein particle (snRNP) > RNA chaperone (U11/U12-31K) (1); RNA processing > pre-mRNA splicing > U12-type-intron-specific minor spliceosome > U11/U12 small nuclear ribonucleoprotein particle (snRNP) > protein factor (U11/U12-65K) (1)
